Acetyl-CoA biosynthesis in Wenxinia marina DSM 24838

Class: Metabolic intermediate biosynthesis. Proteins placed by automatic annotation (unreviewed entries).

Sub-pathway: acetyl-CoA from acetate
Step 1 of 2: acetate kinase (EC 2.7.2.1). Genes: ackA (Wenmar_03320, A0A0D0NIE6), ackA (Wenmar_00955, A0A0D0QDY0)
  acetate + ATP = acetyl phosphate + ADP [RHEA:11352]
